Phospholipid metabolism in Anaerorhabdus furcosa

Class: Lipid metabolism. Proteins placed by automatic annotation (unreviewed entries).

Member: acyl phosphate:glycerol-3-phosphate acyltransferase (EC 2.3.1.275). Genes: plsY (SAMN02745191_1668, A0A1T4NJS4)
  an acyl phosphate + sn-glycerol 3-phosphate = a 1-acyl-sn-glycero-3-phosphate + phosphate [RHEA:34075]
